Organism: Sporomusa ovata. Proteins placed by automatic annotation (unreviewed entries).

Member: N-acetylmuramic acid 6-phosphate etherase (EC 4.2.1.126). Genes: murQ (SpAn4DRAFT_1971, A0A0U1KVQ9)
  N-acetyl-D-muramate 6-phosphate + H2O = N-acetyl-D-glucosamine 6-phosphate + (R)-lactate [RHEA:26410]

Pathway: N-acetylmuramate degradation (amino-sugar metabolism) in Sporomusa ovata.
